Cysteine biosynthesis in Granulosicoccus antarcticus IMCC3135

Genome GCF_002215215.1 (Gammaproteobacteria); 7 of 8 orthologous groups present.

- CysN, Sulfate adenylyltransferase large subunit (COG2895; EC 2.7.7.4): IMCC3135_RS10080 (WP_088917485.1, 638 aa)
- CysC, Adenylylsulfate kinase (COG0529; EC 2.7.1.25): IMCC3135_RS10080 (WP_088917485.1, 638 aa)
- CysH, Phosphoadenylyl sulfate (PAPS) reductase (COG0175; EC 1.8.4.8): IMCC3135_RS10085 (WP_088921786.1, 322 aa), IMCC3135_RS19930 (WP_088919205.1, 205 aa)
- CysJ, Sulfite reductase alpha subunit (flavoprotein) (COG0369; EC 1.8.1.2): IMCC3135_RS28580 (WP_088920685.1, 604 aa)
- CysI, Sulfite reductase beta subunit (hemoprotein) (COG0155; EC 1.8.1.2): IMCC3135_RS08775 (WP_088917261.1, 394 aa), IMCC3135_RS11345 (WP_088917704.1, 559 aa), IMCC3135_RS28585 (WP_088920686.1, 571 aa)
- CysE, Serine acetyltransferase (COG1045; EC 2.3.1.30): IMCC3135_RS25350 (WP_088920128.1, 232 aa)
- CysK, Cysteine synthase (COG0031; EC 2.5.1.47): IMCC3135_RS11625 (WP_236994774.1, 305 aa), IMCC3135_RS14260 (WP_088918236.1, 358 aa)
Not found in this genome: MET3 (COG2046)
